Thiamine diphosphate biosynthesis in Pedobacter antarcticus 4BY

Class: Cofactor biosynthesis. Proteins placed by automatic annotation (unreviewed entries).

Sub-pathway: thiamine phosphate from 4-amino-2-methyl-5-diphosphomethylpyrimidine and 4-methyl-5-(2-phosphoethyl)-thiazole
Step 1 of 1: thiamine phosphate synthase (EC 2.5.1.3). Genes: thiE (N180_01640, A0A081PCD9)
  4-methyl-5-(2-phosphooxyethyl)-thiazole + 4-amino-2-methyl-5-(diphosphooxymethyl)pyrimidine + H(+) = thiamine phosphate + diphosphate [RHEA:22328]
  2-[(2R,5Z)-2-carboxy-4-methylthiazol-5(2H)-ylidene]ethyl phosphate + 4-amino-2-methyl-5-(diphosphooxymethyl)pyrimidine + 2 H(+) = thiamine phosphate + CO2 + diphosphate [RHEA:47844]
  2-(2-carboxy-4-methylthiazol-5-yl)ethyl phosphate + 4-amino-2-methyl-5-(diphosphooxymethyl)pyrimidine + 2 H(+) = thiamine phosphate + CO2 + diphosphate [RHEA:47848]

Not placed at a step:
Member: phosphomethylpyrimidine synthase (EC 4.1.99.17). Genes: thiC (N180_01650, A0A081PCE1)
  5-amino-1-(5-phospho-beta-D-ribosyl)imidazole + S-adenosyl-L-methionine = 4-amino-2-methyl-5-(phosphooxymethyl)pyrimidine + CO + 5'-deoxyadenosine + formate + L-methionine + 3 H(+) [RHEA:24840]
Member: thiazole synthase (EC 2.8.1.10). Genes: thiG (N180_01635, A0A081PCD8)
  [ThiS sulfur-carrier protein]-C-terminal-Gly-aminoethanethioate + 2-iminoacetate + 1-deoxy-D-xylulose 5-phosphate = [ThiS sulfur-carrier protein]-C-terminal Gly-Gly + 2-[(2R,5Z)-2-carboxy-4-methylthiazol-5(2H)-ylidene]ethyl phosphate + 2 H2O + H(+) [RHEA:26297]
